Organism: Mucilaginibacter conchicola. Proteins placed by automatic annotation (unreviewed entries).

Sub-pathway: adenosylcobalamin from cob(II)yrinate a,c-diamide
Step 2 of 7: corrinoid adenosyltransferase (EC 2.5.1.17). Genes: D0C36_05600 (A0A372NY91)
  2 cob(II)alamin + reduced [electron-transfer flavoprotein] + 2 ATP = 2 adenosylcob(III)alamin + 2 triphosphate + oxidized [electron-transfer flavoprotein] + 3 H(+) [RHEA:28671]
  2 cob(II)yrinate a,c diamide + reduced [electron-transfer flavoprotein] + 2 ATP = 2 adenosylcob(III)yrinate a,c-diamide + 2 triphosphate + oxidized [electron-transfer flavoprotein] + 3 H(+) [RHEA:11528]

Pathway: adenosylcobalamin biosynthesis (cofactor biosynthesis) in Mucilaginibacter conchicola.
